EMBL GEMs Nocardioides szechwanensis CGMCC 1 11147: Glycerolipid metabolism
Organism: Nocardioides szechwanensis CGMCC 1 11147
3 reactions and 3 genes.
The model file names no subsystems; reactions are grouped by the subsystem or pathway that their identifiers have in BiGG, VMH, KEGG or MetaCyc, so a group may be only a fragment of its pathway.

- D-Glyceraldehyde + H+ + Nicotinamide adenine dinucleotide phosphate - reduced => Glycerol + Nicotinamide adenine dinucleotide phosphate in the cytosol. Alcohol dehydrogenase  glycerol  NADP (EC 1.1.1.72), encoded by WP_091025611.1.
- ATP + Dihydroxyacetone => ADP + Dihydroxyacetone phosphate + H+ in the cytosol. Dihydroxyacetone kinase (EC 2.7.1.29), encoded by WP_091023827.1.
- D-Glyceraldehyde + H2O + Nicotinamide adenine dinucleotide => (R)-Glycerate + 2 H+ + Nicotinamide adenine dinucleotide - reduced in the cytosol. D-Glyceraldehyde dehydrogenase (EC 1.2.1.3), encoded by WP_091025133.1.

Genes: WP_091025611.1, WP_091023827.1, WP_091025133.1